One subsystem of EMBL GEMs Sphingomonas adhaesiva NBRC 15099, a genome-scale metabolic model of Sphingomonas adhaesiva NBRC 15099: 7 reactions and 8 genes.
The model file names no subsystems; reactions are grouped by the subsystem or pathway that their identifiers have in BiGG, VMH, KEGG or MetaCyc, so a group may be only a fragment of its pathway.

reaction | equation | compartment | EC | gene rule | PMID
Alanine racemase | L-Alanine ⇌ D-Alanine | cytosol | 5.1.1.1 | WP_083957091.1 | -
L-alanine transaminase | 2-Oxoglutarate + L-Alanine ⇌ L-Glutamate + Pyruvate | cytosol | 2.6.1.2 | WP_066711040.1 | -
Aspartate transaminase | 2-Oxoglutarate + L-Aspartate ⇌ L-Glutamate + Oxaloacetate | cytosol | 2.6.1.1 | WP_066706863.1 or WP_066710964.1 | -
L-asparaginase | L-Asparagine + H2O → L-Aspartate + Ammonium | periplasm | 3.5.1.38 | WP_066711201.1 | -
L-asparaginase | L-Asparagine + H2O → L-Aspartate + Ammonium | cytosol | 3.5.1.38 | WP_066711201.1 or WP_083956750.1 | -
Asparagine synthase (glutamine-hydrolysing) | L-Aspartate + ATP + L-Glutamine + H2O → AMP + L-Asparagine + L-Glutamate + H+ + Diphosphate | cytosol | 6.3.5.4 | WP_066713229.1 | -
L-aspartate oxidase | L-Aspartate + H2O + O2 → Hydrogen peroxide + Ammonium + Oxaloacetate | cytosol | 1.4.3.2 | WP_066711859.1 | -

Subsystem: Alanine and Aspartate Metabolism